Chlorocyclohexane and chlorobenzene degradation - Methylocystis iwaonis
KEGG pathway miwa00361
Organism: Methylocystis iwaonis (Prokaryotes > Bacteria > Alphaproteobacteria > Methylocystis)
Derived from the reference map by orthology, which does not show that the pathway is active here.
Class: Metabolism > Xenobiotics biodegradation and metabolism

Reactions
  2,5-Dichloro-carboxymethylenebut-2-en-4-olide => 2,5-Dichloro-4-oxohex-2-enedioate. 2,5-Dichloro-carboxymethylenebut-2-en-4-olide + H2O <=> 2,5-Dichloro-4-oxohex-2-enedioate (R06835, EC 3.1.1.45). Catalysed by carboxymethylenebutenolidase: SS37A_10650.
  Chloroacetic acid => Glycolate. Chloroacetic acid + H2O <=> Glycolate + Hydrochloric acid (R05287, EC 3.8.1.2, 3.8.1.3). Catalysed by 2-haloacid dehalogenase: SS37A_41540, SS37A_41660; haloacetate dehalogenase: SS37A_02790.
  cis-2-Chloro-4-carboxymethylenebut-2-en-1,4-olide => 2-Chloromaleylacetate. cis-2-Chloro-4-carboxymethylenebut-2-en-1,4-olide + H2O <=> 2-Chloromaleylacetate (R05511, EC 3.1.1.45). Catalysed by carboxymethylenebutenolidase: SS37A_10650.
  trans-4-Carboxymethylenebut-2-en-4-olide => 2-Maleylacetate. trans-4-Carboxymethylenebut-2-en-4-olide + H2O <=> 2-Maleylacetate (R06838, EC 3.1.1.45). Catalysed by carboxymethylenebutenolidase: SS37A_10650.
  cis-4-Carboxymethylenebut-2-en-4-olide => 2-Maleylacetate. cis-4-Carboxymethylenebut-2-en-4-olide + H2O <=> 2-Maleylacetate (R03893, EC 3.1.1.45). Catalysed by carboxymethylenebutenolidase: SS37A_10650.
  Protoanemonin => cis-Acetylacrylate. Protoanemonin + H2O <=> cis-Acetylacrylate (R05510, EC 3.1.1.45). Catalysed by carboxymethylenebutenolidase: SS37A_10650.
  2,3,5-Trichlorodienelactone => 2,3,5-Trichloromaleylacetate. 2,3,5-Trichlorodienelactone + H2O <=> 2,3,5-Trichloromaleylacetate (R09136, EC 3.1.1.45). Catalysed by carboxymethylenebutenolidase: SS37A_10650.
